Protein glycosylation in Catenaria anguillulae PL171

Class: Protein modification. Proteins placed by automatic annotation (unreviewed entries).

Member: UDP-N-acetylglucosamine--dolichyl-phosphate N-acetylglucosaminephosphotransferase (EC 2.7.8.15). Genes: BCR44DRAFT_28092 (A0A1Y2H937)
  a di-trans,poly-cis-dolichyl phosphate + UDP-N-acetyl-alpha-D-glucosamine = an N-acetyl-alpha-D-glucosaminyl-diphospho-di-trans,poly-cis-dolichol + UMP [RHEA:13289]
Member: dolichyldiphosphatase (EC 3.6.1.43). Genes: BCR44DRAFT_39299 (A0A1Y2I5Z2)
  a di-trans,poly-cis-dolichyl diphosphate + H2O = a di-trans,poly-cis-dolichyl phosphate + phosphate + H(+) [RHEA:14385]
Member: dolichyl-phosphate beta-D-mannosyltransferase (EC 2.4.1.83). Genes: BCR44DRAFT_1424423 (A0A1Y2I2M2)
  a di-trans,poly-cis-dolichyl phosphate + GDP-alpha-D-mannose = a di-trans,poly-cis-dolichyl beta-D-mannosyl phosphate + GDP [RHEA:21184]
Member: dolichyl-diphosphooligosaccharide--protein glycotransferase (EC 2.4.99.18). Genes: BCR44DRAFT_150440 (A0A1Y2I1G2)
  a di-trans,poly-cis-dolichyl diphosphooligosaccharide + L-asparaginyl-[protein] = N(4)-(oligosaccharide-(1->4)-N-acetyl-beta-D-glucosaminyl-(1->4)-N-acetyl-beta-D-glucosaminyl)-L-asparaginyl-[protein] + a di-trans,poly-cis-dolichyl diphosphate + H(+) [RHEA:22980]
Member: GDP-Man:Man2GlcNAc2-PP-dolichol alpha-1,6-mannosyltransferase (EC 2.4.1.257); GDP-Man:Man1GlcNAc2-PP-dolichol alpha-1,3-mannosyltransferase (EC 2.4.1.132). Genes: BCR44DRAFT_1389891 (A0A1Y2HKT2)
  an alpha-D-Man-(1->3)-beta-D-Man-(1->4)-beta-D-GlcNAc-(1->4)-alpha-D-GlcNAc-diphospho-di-trans,poly-cis-dolichol + GDP-alpha-D-mannose = an alpha-D-Man-(1->3)-[alpha-D-Man-(1->6)]-beta-D-Man-(1->4)-beta-D-GlcNAc-(1->4)-alpha-D-GlcNAc-diphospho-di-trans,poly-cis-dolichol + GDP + H(+) [RHEA:29519]
  a beta-D-Man-(1->4)-beta-D-GlcNAc-(1->4)-alpha-D-GlcNAc-diphospho-di-trans,poly-cis-dolichol + GDP-alpha-D-mannose = an alpha-D-Man-(1->3)-beta-D-Man-(1->4)-beta-D-GlcNAc-(1->4)-alpha-D-GlcNAc-diphospho-di-trans,poly-cis-dolichol + GDP + H(+) [RHEA:29515]
Member: GDP-Man:Man3GlcNAc2-PP-dolichol alpha-1,2-mannosyltransferase (EC 2.4.1.131). Genes: BCR44DRAFT_25660 (A0A1Y2I3W8)
  an alpha-D-Man-(1->3)-[alpha-D-Man-(1->6)]-beta-D-Man-(1->4)-beta-D-GlcNAc-(1->4)-alpha-D-GlcNAc-diphospho-di-trans,poly-cis-dolichol + 2 GDP-alpha-D-mannose = an alpha-D-Man-(1->2)-alpha-D-Man-(1->2)-alpha-D-Man-(1->3)-[alpha-D-Man-(1->6)]-beta-D-Man-(1->4)-beta-D-GlcNAc-(1->4)-alpha-D-GlcNAc-diphospho-di-trans,poly-cis-dolichol + 2 GDP + 2 H(+) [RHEA:29523]
Member: dolichyl-P-Man:Man5GlcNAc2-PP-dolichol alpha-1,3-mannosyltransferase (EC 2.4.1.258). Genes: BCR44DRAFT_1502493 (A0A1Y2HB83)
  an alpha-D-Man-(1->2)-alpha-D-Man-(1->2)-alpha-D-Man-(1->3)-[alpha-D-Man-(1->6)]-beta-D-Man-(1->4)-beta-D-GlcNAc-(1->4)-alpha-D-GlcNAc-diphospho-di-trans,poly-cis-dolichol + a di-trans,poly-cis-dolichyl beta-D-mannosyl phosphate = an alpha-D-Man-(1->2)-alpha-D-Man-(1->2)-alpha-D-Man-(1->3)-[alpha-D-Man-(1->3)-alpha-D-Man-(1->6)]-beta-D-Man-(1->4)-beta-D-GlcNAc-(1->4)-alpha-D-GlcNAc-diphospho-di-trans,poly-cis-dolichol + a di-trans,poly-cis-dolichyl phosphate + H(+) [RHEA:29527]
Member: dolichyl-P-Man:Man7GlcNAc2-PP-dolichol alpha-1,6-mannosyltransferase (EC 2.4.1.260). Genes: BCR44DRAFT_47826 (A0A1Y2I2Z4)
  an alpha-D-Man-(1->2)-alpha-D-Man-(1->2)-alpha-D-Man-(1->3)-[alpha-D-Man-(1->2)-alpha-D-Man-(1->3)-alpha-D-Man-(1->6)]-beta-D-Man-(1->4)-beta-D-GlcNAc-(1->4)-alpha-D-GlcNAc-diphospho-di-trans,poly-cis-dolichol + a di-trans,poly-cis-dolichyl beta-D-mannosyl phosphate = an alpha-D-Man-(1->2)-alpha-D-Man-(1->2)-alpha-D-Man-(1->3)-[alpha-D-Man-(1->2)-alpha-D-Man-(1->3)-[alpha-D-Man-(1->6)]-alpha-D-Man-(1->6)]-beta-D-Man-(1->4)-beta-D-GlcNAc-(1->4)-alpha-D-GlcNAc-diphospho-di-trans,poly-cis-dolichol + a di-trans,poly-cis-dolichyl phosphate + H(+) [RHEA:29535]
Member: dolichyl-P-Glc:Glc1Man9GlcNAc2-PP-dolichol alpha-1,3-glucosyltransferase (EC 2.4.1.265). Genes: BCR44DRAFT_119197 (A0A1Y2HY03)
  an alpha-D-Glc-(1->3)-alpha-D-Man-(1->2)-alpha-D-Man-(1->2)-alpha-D-Man-(1->3)-[alpha-D-Man-(1->2)-alpha-D-Man-(1->3)-[alpha-D-Man-(1->2)-alpha-D-Man-(1->6)]-alpha-D-Man-(1->6)]-beta-D-Man-(1->4)-beta-D-GlcNAc-(1->4)-alpha-D-GlcNAc-diphospho-di-trans,poly-cis-dolichol + a di-trans,poly-cis-dolichyl beta-D-glucosyl phosphate = an alpha-D-Glc-(1->3)-alpha-D-Glc-(1->3)-alpha-D-Man-(1->2)-alpha-D-Man-(1->2)-alpha-D-Man-(1->3)-[alpha-D-Man-(1->2)-alpha-D-Man-(1->3)-[alpha-D-Man-(1->2)-alpha-D-Man-(1->6)]-alpha-D-Man-(1->6)]-beta-D-Man-(1->4)-beta-D-GlcNAc-(1->4)-alpha-D-GlcNAc-diphospho-di-trans,poly-cis-dolichol + a di-trans,poly-cis-dolichyl phosphate + H(+) [RHEA:31307]
Member: dolichyl-phosphate-mannose--protein mannosyltransferase (EC 2.4.1.109). Genes: BCR44DRAFT_1400101 (A0A1Y2HY47), BCR44DRAFT_1424859 (A0A1Y2I0R9)
  a di-trans,poly-cis-dolichyl beta-D-mannosyl phosphate + L-threonyl-[protein] = 3-O-(alpha-D-mannosyl)-L-threonyl-[protein] + a di-trans,poly-cis-dolichyl phosphate + H(+) [RHEA:53396]
  a di-trans,poly-cis-dolichyl beta-D-mannosyl phosphate + L-seryl-[protein] = 3-O-(alpha-D-mannosyl)-L-seryl-[protein] + a di-trans,poly-cis-dolichyl phosphate + H(+) [RHEA:17377]
Other members. Genes: BCR44DRAFT_39682 (A0A1Y2H925), BCR44DRAFT_156358 (A0A1Y2H9P6), BCR44DRAFT_1442151 (A0A1Y2HBX8), BCR44DRAFT_1441393 (A0A1Y2HD94), BCR44DRAFT_1528813 (A0A1Y2HLE5), BCR44DRAFT_319887 (A0A1Y2HPI7), BCR44DRAFT_1432218 (A0A1Y2HPQ7), BCR44DRAFT_53390 (A0A1Y2HQK0), BCR44DRAFT_1434231 (A0A1Y2HQQ3), BCR44DRAFT_1498451 (A0A1Y2HVG6), BCR44DRAFT_37219 (A0A1Y2I128)
